PpGpp biosynthesis in Mammaliicoccus stepanovicii

Class: Purine metabolism. Proteins placed by automatic annotation (unreviewed entries).

Sub-pathway: ppGpp from GTP
Step 1 of 2: GTP diphosphokinase (EC 2.7.6.5). Genes: relA (SAMEA4384403_01126, A0A239Z4B9)
  GTP + ATP = guanosine 3'-diphosphate 5'-triphosphate + AMP [RHEA:22088]

Not placed at a step:
Other members. Genes: relA2 (SAMEA4384403_01855, A0A239ZSI3), ywaC (SAMEA4384403_02234, A0A240A5W9)
